Selenocysteinyl-tRNA(Sec) biosynthesis in Saccharopolyspora shandongensis

Class: Aminoacyl-tRNA biosynthesis. Proteins placed by automatic annotation (unreviewed entries).

Sub-pathway: L-seryl-tRNA(Sec) from L-serine and tRNA(Sec)
Step 1 of 1: serine--tRNA ligase (EC 6.1.1.11). Genes: serS (SAMN05216215_100244, A0A1H2RZQ6)
  tRNA(Sec) + L-serine + ATP = L-seryl-tRNA(Sec) + AMP + diphosphate + H(+) [RHEA:42580]
  tRNA(Ser) + L-serine + ATP = L-seryl-tRNA(Ser) + AMP + diphosphate + H(+) [RHEA:12292]

Sub-pathway: selenocysteinyl-tRNA(Sec) from L-seryl-tRNA(Sec) (bacterial route)
Step 1 of 1: L-seryl-tRNA(Sec) selenium transferase (EC 2.9.1.1). Genes: selA (SAMN05216215_1006162, A0A1H2XPV5)
  L-seryl-tRNA(Sec) + selenophosphate + H(+) = L-selenocysteinyl-tRNA(Sec) + phosphate [RHEA:22728]
